One subsystem of EMBL GEMs Dysgonomonas gadei ATCC BAA 286, a genome-scale metabolic model of Dysgonomonas gadei ATCC BAA 286: 5 reactions and 3 genes.
The model file names no subsystems; reactions are grouped by the subsystem or pathway that their identifiers have in BiGG, VMH, KEGG or MetaCyc, so a group may be only a fragment of its pathway.

1. Oxygen Independent coproporphyrinogen-III oxidase
   2 S-Adenosyl-L-methionine + Coproporphyrinogen III + 2 NADPH + 2 Ferredoxin (oxidized form 4:2) -> 2 CO2 + 2 5'-Deoxyadenosine + 2 H+ + 2 L-Methionine + 2 NADP+ + Protoporphyrinogen IX + 2 Ferredoxin (reduced form 4:2)  (cytosol)
   Genes: WP_006799501.1

2. Hydroxymethylpyrimidine kinase (CTP)
   4-Amino-5-hydroxymethyl-2-methylpyrimidine + CTP -> 4-Amino-2-methyl-5-phosphomethylpyrimidine + CDP + H+  (cytosol)
   Genes: WP_006800167.1

3. Hydroxymethylpyrimidine kinase (UTP)
   4-Amino-5-hydroxymethyl-2-methylpyrimidine + UTP -> 4-Amino-2-methyl-5-phosphomethylpyrimidine + H+ + UDP  (cytosol)
   Genes: WP_006800167.1

4. Hydroxymethylpyrimidine kinase (GTP)
   4-Amino-5-hydroxymethyl-2-methylpyrimidine + GTP -> 4-Amino-2-methyl-5-phosphomethylpyrimidine + GDP + H+  (cytosol)
   Genes: WP_006800167.1

5. Phosphopantothenate-cysteine ligase, EC 6.3.2.5
   D-4'-Phosphopantothenate + CTP + L-Cysteine -> N-((R)-4-Phosphopantothenoyl)-L-cysteine + CDP + H+ + Phosphate  (cytosol)
   Genes: WP_006800309.1

Genes: WP_006799501.1, WP_006800167.1, WP_006800309.1

Subsystem: Vitamins and Cofactor Biosynthesis